XMP biosynthesis via de novo pathway in Neolamprologus brichardi

Class: Purine metabolism. Proteins placed by automatic annotation (unreviewed entries).

Sub-pathway: XMP from IMP
Step 1 of 1: IMP dehydrogenase (EC 1.1.1.205). Genes: IMPDH (A0A3Q4I1L5)
  IMP + NAD(+) + H2O = XMP + NADH + H(+) [RHEA:11708]

Not placed at a step:
Other members. Genes: ENSNBRG00000006793.1 (A0A3Q4GIA3)
